Glutamate metabolism in Bacillus drentensis FJAT 10044
Subsystem of EMBL GEMs Bacillus drentensis FJAT 10044, a genome-scale metabolic model of Bacillus drentensis FJAT 10044. It holds 3 reactions and 4 genes.
The model file names no subsystems; reactions are grouped by the subsystem or pathway that their identifiers have in BiGG, VMH, KEGG or MetaCyc, so a group may be only a fragment of its pathway.

1. Glutamine synthetase, EC 6.3.1.2
   ATP + L-Glutamate + Ammonium → ADP + L-Glutamine + H+ + Phosphate  (cytosol)
   Genes: glnA

2. Glutamate dehydrogenase  NAD, EC 1.4.1.4
   L-Glutamate + H2O + NAD+ → 2-Oxoglutarate + H+ + NADH + Ammonium  (cytosol)
   Genes: WP_066254603.1 or A6753_RS19600

3. Glutamate dehydrogenase (NADP), EC 1.4.1.4
   L-Glutamate + H2O + NADP+ ⇌ 2-Oxoglutarate + H+ + NADPH + Ammonium  (cytosol)
   Genes: gdhA

Genes: glnA, WP_066254603.1, A6753_RS19600, gdhA